Pathway: O-Antigen nucleotide sugar biosynthesis - Xanthobacter dioxanivorans
KEGG pathway xdi00541
Organism: Xanthobacter dioxanivorans (Prokaryotes > Bacteria > Alphaproteobacteria > Xanthobacter)
Derived from the reference map by orthology, which does not show that the pathway is active here.
Class: Metabolism > Glycan biosynthesis and metabolism

dTDP-L-Rha biosynthesis, Glc-1P => dTDP-L-Rha (module M00793, complete in this genome)
Step 1: D-Glucose 1-phosphate => dTDP-glucose. dTTP + D-Glucose 1-phosphate <=> Diphosphate + dTDP-glucose (R02328, EC 2.7.7.24). Catalysed by glucose-1-phosphate thymidylyltransferase: rfbA (EZH22_18350).
Step 2: dTDP-glucose => dTDP-4-oxo-6-deoxy-D-glucose. dTDP-glucose <=> dTDP-4-oxo-6-deoxy-D-glucose + H2O (R06513, EC 4.2.1.46). Catalysed by dTDP-glucose 4,6-dehydratase: rfbB (EZH22_18360).
Step 3: dTDP-4-oxo-6-deoxy-D-glucose <=> dTDP-4-dehydro-beta-L-rhamnose (R06514, EC 5.1.3.13). Catalysed by dTDP-4-dehydrorhamnose 3,5-epimerase: rfbC (EZH22_18365).
Step 4: dTDP-4-dehydro-beta-L-rhamnose => dTDP-L-rhamnose. dTDP-L-rhamnose + NADP+ <=> dTDP-4-dehydro-beta-L-rhamnose + NADPH + H+ (R02777, EC 1.1.1.133). Catalysed by dTDP-4-dehydrorhamnose reductase: rfbD (EZH22_18355).

ADP-LDmanHep biosynthesis, sedoheptulose-7P => ADP-LDmanHep (module M00064, partly present)
Step 1: Sedoheptulose 7-phosphate => D-glycero-beta-D-manno-Heptose 7-phosphate. Reaction R05645. No gene is listed for this step.
Step 2: D-glycero-beta-D-manno-Heptose 7-phosphate => D-glycero-beta-D-manno-Heptose 1,7-bisphosphate. ATP + D-glycero-beta-D-manno-Heptose 7-phosphate <=> ADP + D-glycero-beta-D-manno-Heptose 1,7-bisphosphate (R05646, EC 2.7.1.167). Catalysed by D-beta-D-heptose 7-phosphate kinase / D-beta-D-heptose 1-phosphate adenosyltransferase: rfaE2 (EZH22_23140).
Step 3: D-glycero-beta-D-manno-Heptose 1,7-bisphosphate => D-glycero-beta-D-manno-Heptose 1-phosphate. D-glycero-beta-D-manno-Heptose 1,7-bisphosphate + H2O <=> D-glycero-beta-D-manno-Heptose 1-phosphate + Orthophosphate (R05647, EC 3.1.3.82). Catalysed by D-glycero-D-manno-heptose 1,7-bisphosphate phosphatase: EZH22_04805.
Step 4: D-glycero-beta-D-manno-Heptose 1-phosphate => ADP-D-glycero-beta-D-manno-heptose. ATP + D-glycero-beta-D-manno-Heptose 1-phosphate <=> Diphosphate + ADP-D-glycero-beta-D-manno-heptose (R05644, EC 2.7.7.70). Catalysed by D-beta-D-heptose 7-phosphate kinase / D-beta-D-heptose 1-phosphate adenosyltransferase: rfaE2.
Step 5: ADP-D-glycero-beta-D-manno-heptose <=> ADP-L-glycero-beta-D-manno-heptose (R05176, EC 5.1.3.20). Catalysed by ADP-L-glycero-D-manno-heptose 6-epimerase: rfaD (EZH22_20520).

CMP-KDO biosynthesis, ribulose-5P => CMP-KDO (module M00063, partly present)
Step 1: D-Ribulose 5-phosphate <=> D-Arabinose 5-phosphate. D-Arabinose 5-phosphate <=> D-Ribulose 5-phosphate (R01530, EC 5.3.1.13). Catalysed by arabinose-5-phosphate isomerase: EZH22_08020.
Step 2: D-Arabinose 5-phosphate => 3-Deoxy-D-manno-octulosonate 8-phosphate. 3-Deoxy-D-manno-octulosonate 8-phosphate + Orthophosphate <=> Phosphoenolpyruvate + D-Arabinose 5-phosphate + H2O (R03254, EC 2.5.1.55). Catalysed by 2-dehydro-3-deoxyphosphooctonate aldolase (KDO 8-P synthase): kdsA (EZH22_22755).
Step 3: 3-Deoxy-D-manno-octulosonate 8-phosphate => 3-Deoxy-D-manno-octulosonate. Reaction R03350. No gene is listed for this step.
Step 4: 3-Deoxy-D-manno-octulosonate => CMP-3-deoxy-D-manno-octulosonate. Reaction R03351. No gene is listed for this step.

Further reactions
- UDP-glucose => UDP-glucuronate. UDP-glucose + H2O + 2 NAD+ <=> UDP-glucuronate + 2 NADH + 2 H+ (R00286, EC 1.1.1.22). Catalysed by UDPglucose 6-dehydrogenase: EZH22_18370, EZH22_23250.
- CDP-4-dehydro-6-deoxy-D-glucose => CDP-4-dehydro-3,6-dideoxy-D-glucose. CDP-4-dehydro-3,6-dideoxy-D-glucose + NAD+ + H2O <=> CDP-4-dehydro-6-deoxy-D-glucose + NADH + H+ (R03391, EC 1.17.1.1). Catalysed by CDP-4-dehydro-6-deoxyglucose reductase, E3: EZH22_01965.
- CDP-4-dehydro-6-deoxy-D-glucose => CDP-4-dehydro-3,6-dideoxy-D-glucose. CDP-4-dehydro-3,6-dideoxy-D-glucose + NADP+ + H2O <=> CDP-4-dehydro-6-deoxy-D-glucose + NADPH + H+ (R03392, EC 1.17.1.1). Catalysed by CDP-4-dehydro-6-deoxyglucose reductase, E3: EZH22_01965.
- UDP-2-acetamido-2-deoxy-alpha-D-ribo-hex-3-uluronate => UDP-2-acetamido-3-amino-2,3-dideoxy-alpha-D-glucuronate. UDP-2-acetamido-2-deoxy-alpha-D-ribo-hex-3-uluronate + L-Glutamate <=> UDP-2-acetamido-3-amino-2,3-dideoxy-alpha-D-glucuronate + 2-Oxoglutarate (R10141, EC 2.6.1.98). Catalysed by UDP-2-acetamido-2-deoxy-ribo-hexuluronate aminotransferase: EZH22_03325.
- D-glycero-alpha-D-manno-Heptose 1,7-bisphosphate => D-glycero-alpha-D-manno-Heptose 1-phosphate. D-glycero-alpha-D-manno-Heptose 1,7-bisphosphate + H2O <=> D-glycero-alpha-D-manno-Heptose 1-phosphate + Orthophosphate (R09771, EC 3.1.3.83). Catalysed by D-glycero-D-manno-heptose 1,7-bisphosphate phosphatase: EZH22_04805.
- GDP-mannose => GDP-4-dehydro-6-deoxy-D-mannose. GDP-mannose <=> GDP-4-dehydro-6-deoxy-D-mannose + H2O (R00888, EC 4.2.1.47). Catalysed by GDPmannose 4,6-dehydratase: gmd (EZH22_23245), gmd (EZH22_23635).
- UDP-N-acetyl-alpha-D-glucosamine <=> UDP-N-acetyl-D-mannosamine (R00420, EC 5.1.3.14). Catalysed by UDP-N-acetylglucosamine 2-epimerase (non-hydrolysing): wecB (EZH22_07365).
- D-Mannose 1-phosphate <=> GDP-mannose. GTP + D-Mannose 1-phosphate <=> Diphosphate + GDP-mannose (R00885, EC 2.7.7.13). Catalysed by mannose-1-phosphate guanylyltransferase: EZH22_23420; mannose-1-phosphate guanylyltransferase / mannose-6-phosphate isomerase: EZH22_23210.
- D-Glucose 1-phosphate <=> UDP-glucose. UTP + D-Glucose 1-phosphate <=> Diphosphate + UDP-glucose (R00289, EC 2.7.7.9). Catalysed by UTP--glucose-1-phosphate uridylyltransferase: EZH22_13420.
- N-Acetyl-alpha-D-glucosamine 1-phosphate => UDP-N-acetyl-alpha-D-glucosamine. UTP + N-Acetyl-alpha-D-glucosamine 1-phosphate <=> Diphosphate + UDP-N-acetyl-alpha-D-glucosamine (R00416, EC 2.7.7.23). Catalysed by bifunctional UDP-N-acetylglucosamine pyrophosphorylase / glucosamine-1-phosphate N-acetyltransferase: glmU (EZH22_18660).

Modules complete in this genome
- dTDP-L-Rha biosynthesis, Glc-1P => dTDP-L-Rha (M00793)
